Organism: Cellvibrio japonicus Ueda107, genome GCF_000019225.1 (Gammaproteobacteria); 4 of 4 orthologous groups of one pathway present.

- SerA, Phosphoglycerate dehydrogenase (COG0111; EC 1.1.1.95): CJA_RS01135 (WP_012485915.1, 409 aa), CJA_RS05260 (WP_262369356.1, 402 aa), CJA_RS11460 (WP_012487974.1, 378 aa)
  (2R)-3-phosphoglycerate + NAD(+) = 3-phosphooxypyruvate + NADH + H(+)
- SerC, Phosphoserine aminotransferase (COG1932; EC 2.6.1.52): CJA_RS05255 (WP_012486719.1, 376 aa)
  (1) O-phospho-L-serine + 2-oxoglutarate = 3-phosphooxypyruvate + L-glutamate. (2) 4-(phosphooxy)-L-threonine + 2-oxoglutarate = (R)-3-hydroxy-2-oxo-4-phosphooxybutanoate + L-glutamate
- SerB, Phosphoserine phosphatase (COG0560; EC 3.1.3.3): CJA_RS02280 (WP_012486144.1, 217 aa), CJA_RS09925 (WP_012487648.1, 205 aa), CJA_RS14225 (WP_041551560.1, 410 aa)
  (1) O-phospho-L-serine + H2O = L-serine + phosphate. (2) O-phospho-D-serine + H2O = D-serine + phosphate
- GlyA, Glycine/serine hydroxymethyltransferase (COG0112; EC 2.1.2.1): CJA_RS13065 (WP_012488297.1, 421 aa)
  (6R)-5,10-methylene-5,6,7,8-tetrahydrofolate + glycine + H2O = (6S)-5,6,7,8-tetrahydrofolate + L-serine

Pathway or system: Serine biosynthesis.
